One subsystem of EMBL GEMs Brevundimonas naejangsanensis B1, a genome-scale metabolic model of Brevundimonas naejangsanensis B1: 16 reactions and 17 genes.
The model file names no subsystems; reactions are grouped by the subsystem or pathway that their identifiers have in BiGG, VMH, KEGG or MetaCyc, so a group may be only a fragment of its pathway.

reaction | equation | compartment | EC | gene rule | PMID
Alcohol dehydrogenase (ethanol, NADP) | Ethanol + NADP+ <-> Acetaldehyde + H+ + NADPH | cytosol | 1.1.1.1, 1.1.1.184, 1.1.1.2 | WP_025977741.1 or WP_025978337.1 or WP_029972524.1 | -
Enolase | D-Glycerate 2-phosphate <-> H2O + Phosphoenolpyruvate | cytosol | 4.2.1.11 | WP_025977003.1 | -
Pyruvate kinase | ADP + H+ + Phosphoenolpyruvate -> ATP + Pyruvate | cytosol | 2.7.1.40 | WP_025976708.1 or WP_025977783.1 | -
Fructose-bisphosphate aldolase | D-Fructose 1,6-bisphosphate <-> Dihydroxyacetone phosphate + Glyceraldehyde 3-phosphate | cytosol | 4.1.2.13 | WP_025977862.1 | -
Triose-phosphate isomerase | Dihydroxyacetone phosphate <-> Glyceraldehyde 3-phosphate | cytosol | 5.3.1.1 | WP_025977351.1 or WP_025977860.1 | -
Glyceraldehyde-3-phosphate dehydrogenase | Glyceraldehyde 3-phosphate + NAD+ + Phosphate <-> 3-Phospho-D-glyceroyl phosphate + H+ + NADH | cytosol | 1.2.1.59 | WP_025977858.1 | -
Phosphoglycerate kinase | 3-Phospho-D-glycerate + ATP <-> 3-Phospho-D-glyceroyl phosphate + ADP | cytosol | 2.7.2.3 | WP_025977860.1 | -
Fructose-bisphosphatase | D-Fructose 1,6-bisphosphate + H2O -> D-Fructose 6-phosphate + Phosphate | cytosol | 3.1.3.11 | WP_025978376.1 | -
Glucose 6 phosphate isomerase | Beta D glucose 6 phosphate <-> D-Fructose 6-phosphate | cytosol | 5.3.1.9 | WP_025976515.1 | -
Glucose-6-phosphate isomerase | D-Glucose 6-phosphate <-> D-Fructose 6-phosphate | cytosol | 5.3.1.9 | WP_025976515.1 | -
Hexokinase (D-glucose:ATP) | ATP + D-Glucose -> ADP + D-Glucose 6-phosphate + H+ | cytosol | 2.7.1.2 | WP_025976208.1 | -
PEPCK re | GTP + Oxaloacetate -> CO2 + GDP + Phosphoenolpyruvate | cytosol | 4.1.1.32 | WP_025977610.1 | -
Phosphoglycerate mutase | D-Glycerate 2-phosphate <-> 3-Phospho-D-glycerate | cytosol | 5.4.2.12 | WP_025977983.1 or WP_025977997.1 | -
Glycogen phosphorylase | Glycogen + Phosphate -> D-Glucose 1-phosphate | cytosol | - | - | -
Glucose-1-phosphate adenylyltransferase | ATP + D-Glucose 1-phosphate + H+ -> ADPglucose + Diphosphate | cytosol | 2.7.7.27 | WP_025976281.1 | -
Glycogen synthase (ADPGlc) | ADPglucose -> ADP + Glycogen + H+ | cytosol | 2.4.1.21 | - | -

Genes: WP_025977741.1, WP_025978337.1, WP_029972524.1, WP_025977003.1, WP_025977862.1, WP_025978376.1, WP_025976515.1, WP_025977858.1, WP_025976281.1, WP_025976208.1, WP_025977610.1, WP_025977860.1, WP_025977983.1, WP_025977997.1, WP_025976708.1, WP_025977783.1, WP_025977351.1

Subsystem: Glycolysis / Gluconeogenesis